# Multi-process regulation > UPR (Unfolded Protein Response) signalling > S1P/S2P-bZIP17/28 pathway > transcription factor (bZIP17/28)

Organism: Zea mays
Source: MapMan bin assignment (MapMan store resource 537)

Genes assigned to this bin (1):
- LOC100285782 (uncharacterized LOC100285782)

Identifier: 27.11.2.3
Parent bin: Multi-process regulation > UPR (Unfolded Protein Response) signalling > S1P/S2P-bZIP17/28 pathway
